Organism: Deminuibacter soli. Proteins placed by automatic annotation (unreviewed entries).

Sub-pathway: FAD from FMN
Step 1 of 1: FAD synthase (EC 2.7.7.2); riboflavin kinase (EC 2.7.1.26). Genes: DXN05_08825 (A0A3E1NLZ7)
  FMN + ATP + H(+) = FAD + diphosphate [RHEA:17237]
  riboflavin + ATP = FMN + ADP + H(+) [RHEA:14357]

Pathway: FAD biosynthesis (cofactor biosynthesis) in Deminuibacter soli.
